Pyridoxal 5'-phosphate salvage pathway

Organism: Eucalyptus grandis
Source: Plant Reactome R-EGR-1119534; GO: pyridoxal 5'-phosphate salvage (GO:0009443)

Inferred computationally, by protein orthology, from the curated rice pathway; names of forms and residue numbers follow that pathway's proteins.

Parent pathway: Cofactor biosyntheses

Steps, following the curated links (steps without a link are placed after those that make their inputs):

Step 1: ATP+pyridoxamine->ADP+pyridoxamine 5'-phosphate
Equation: ATP + PXA → PXAP + ADP
Takes place in: cytosol
Catalyst: LOC104449691, pyridoxal kinase activity (EC 2.7.1.35)
Where:
  PXA = pyridoxamine
  PXAP = pyridoxamine 5'-phosphate
Next: step 2

Step 2: Pyridoxamine-phosphate oxidase
Equation: PXAP + H2O + O2 → H2O2 + NH3 + PXLP
Takes place in: cytosol
Catalyst: pyridoxal 5'-phosphate synthase, pyridoxamine phosphate oxidase activity (EC 1.4.3.5)
Where:
  PXLP = pyridoxal 5'-phosphate(2-)
  pyridoxal 5'-phosphate synthase = any of LOC104442189, LOC104450690, LOC104449158

Step 3: pyridoxal 5'-phosphate synthase
Equation: PDXP + O2 → H2O2 + PXLP
Takes place in: cytosol
Catalyst: pyridoxal 5'-phosphate synthase, pyridoxamine phosphate oxidase activity (EC 1.4.3.5)
Where:
  PDXP = pyridoxine 5'-phosphate

Step 4: Pyridoxal kinase
Equation: ATP + PXL → ADP + PXLP
Takes place in: cytosol
Catalyst: LOC104449691, pyridoxal kinase activity (EC 2.7.1.35)
Where:
  PXL = pyridoxal

Participating genes (4): LOC104442189, LOC104449158, LOC104449691, LOC104450690